Peptidoglycan recycling in Ephemeroptericola cinctiostellae

Class: Cell wall biogenesis. Proteins placed by automatic annotation (unreviewed entries).

Member: anhydro-N-acetylmuramic acid kinase (EC 2.7.1.170). Genes: anmK (DTO96_102277, A0A345DDT4)
  1,6-anhydro-N-acetyl-beta-muramate + ATP + H2O = N-acetyl-D-muramate 6-phosphate + ADP + H(+) [RHEA:24952]
Member: UDP-N-acetylmuramate L-alanyl-gamma-D-glutamyl-meso-2,6-diaminoheptanedioate ligase (EC 6.3.2.45). Genes: mpl (DTO96_101062, A0A345DAE4)
  UDP-N-acetyl-alpha-D-muramate + L-alanyl-gamma-D-glutamyl-meso-2,6-diaminopimelate + ATP = UDP-N-acetyl-alpha-D-muramoyl-L-alanyl-gamma-D-glutamyl-meso-2,6-diaminopimelate + ADP + phosphate + H(+) [RHEA:29563]
Other members. Genes: nagZ (DTO96_102024, A0A345DD40)
